Organism: Coprococcus hominis (ex Arizal et al. 2022). Proteins placed by automatic annotation (unreviewed entries).

Member: preQ1 synthase (EC 1.7.1.13). Genes: queF (H9Q76_04825, A0A7G9FPX9)
  7-aminomethyl-7-carbaguanine + 2 NADP(+) = 7-cyano-7-carbaguanine + 2 NADPH + 3 H(+) [RHEA:13409]
Member: tRNA-guanosine(34) preQ1 transglycosylase (EC 2.4.2.29). Genes: tgt (H9Q76_09745, A0A7G9FKD7)
  7-aminomethyl-7-carbaguanine + guanosine(34) in tRNA = 7-aminomethyl-7-carbaguanosine(34) in tRNA + guanine [RHEA:24104]
Member: S-adenosylmethionine:tRNA ribosyltransferase-isomerase (EC 2.4.99.17). Genes: queA (H9Q76_11635, A0A7G9FRC2)
  7-aminomethyl-7-carbaguanosine(34) in tRNA + S-adenosyl-L-methionine = epoxyqueuosine(34) in tRNA + adenine + L-methionine + 2 H(+) [RHEA:32155]
Member: epoxyqueuosine reductase (EC 1.17.99.6). Genes: queH (H9Q76_05165, A0A7G9FQ34)
  epoxyqueuosine(34) in tRNA + AH2 = queuosine(34) in tRNA + A + H2O [RHEA:32159]

Pathway: tRNA-queuosine biosynthesis (trna modification) in Coprococcus hominis (ex Arizal et al. 2022).
